Organism: Marinobacterium iners DSM 11526. Proteins placed by automatic annotation (unreviewed entries).

Sub-pathway: 7,8-diaminononanoate from 8-amino-7-oxononanoate (SAM route)
Step 1 of 1: adenosylmethionine--8-amino-7-oxononanoate transaminase (EC 2.6.1.62). Genes: bioA (SAMN02745729_105107, A0A1H4CR81)
  (8S)-8-amino-7-oxononanoate + S-adenosyl-L-methionine = S-adenosyl-4-methylsulfanyl-2-oxobutanoate + (7R,8S)-7,8-diammoniononanoate [RHEA:16861]

Sub-pathway: biotin from 7,8-diaminononanoate
Step 1 of 2: dethiobiotin synthase (EC 6.3.3.3). Genes: bioD (SAMN02745729_105117, A0A1H4CRR9)
  (7R,8S)-7,8-diammoniononanoate + CO2 + ATP = (4R,5S)-dethiobiotin + ADP + phosphate + 3 H(+) [RHEA:15805]
Step 2 of 2: biotin synthase (EC 2.8.1.6). Genes: bioB (SAMN02745729_105113, A0A1H4CRI5)
  (4R,5S)-dethiobiotin + (sulfur carrier)-SH + 2 reduced [2Fe-2S]-[ferredoxin] + 2 S-adenosyl-L-methionine = (sulfur carrier)-H + biotin + 2 5'-deoxyadenosine + 2 L-methionine + 2 oxidized [2Fe-2S]-[ferredoxin] [RHEA:22060]

Not placed at a step:
Member: malonyl-[acyl-carrier protein] O-methyltransferase (EC 2.1.1.197). Genes: bioC (SAMN02745729_105116, A0A1H4CRZ5)
  malonyl-[ACP] + S-adenosyl-L-methionine = malonyl-[ACP] methyl ester + S-adenosyl-L-homocysteine [RHEA:17105]
Member: 8-amino-7-oxononanoate synthase (EC 2.3.1.47). Genes: bioF (SAMN02745729_105114, A0A1H4CRM7)
  6-carboxyhexanoyl-[ACP] + L-alanine + H(+) = (8S)-8-amino-7-oxononanoate + holo-[ACP] + CO2 [RHEA:42288]

Pathway: biotin biosynthesis (cofactor biosynthesis) in Marinobacterium iners DSM 11526.
